Isopentenyl diphosphate biosynthesis via mevalonate pathway in Hondaea fermentalgiana

Class: Isoprenoid biosynthesis. Proteins placed by automatic annotation (unreviewed entries).

Sub-pathway: isopentenyl diphosphate from (R)-mevalonate
Step 1 of 3: mevalonate kinase (EC 2.7.1.36). Genes: FCC1311_089311 (A0A2R5GZ03)
  (R)-mevalonate + ATP = (R)-5-phosphomevalonate + ADP + H(+) [RHEA:17065]

Not placed at a step:
Other members. Genes: FCC1311_102321 (A0A2R5H054)
